Protein biosynthesis > organelle machinery > mitochondrial ribosome > large ribosomal subunit proteome > component mtRPL20
Cucumis sativus L., MapMan bin assignment (PLAZA 5.0)

Identifier: 17.7.1.1.19
Parent bin: Protein biosynthesis > organelle machinery > mitochondrial ribosome > large ribosomal subunit proteome

Genes assigned to this bin (1):
- CsaV3_6G013470
